Organism: Neisseria chenwenguii. Proteins placed by automatic annotation (unreviewed entries).

Sub-pathway: malonyl-CoA from acetyl-CoA
Step 1 of 1: biotin carboxylase (EC 6.3.4.14). Genes: accC (BG910_03260, A0A220S089)
  N(6)-biotinyl-L-lysyl-[protein] + hydrogencarbonate + ATP = N(6)-carboxybiotinyl-L-lysyl-[protein] + ADP + phosphate + H(+) [RHEA:13501]
Step 1 of 1: acetyl-CoA carboxytransferase (EC 2.1.3.15). Genes: accD (BG910_02260, A0A220RZU1), accA (BG910_11655, A0A220S461)
  N(6)-carboxybiotinyl-L-lysyl-[protein] + acetyl-CoA = N(6)-biotinyl-L-lysyl-[protein] + malonyl-CoA [RHEA:54728]

Pathway: malonyl-CoA biosynthesis (lipid metabolism) in Neisseria chenwenguii.
